Phosphatidylethanolamine biosynthesis in Schistosoma margrebowiei

Class: Phospholipid metabolism. Proteins placed by automatic annotation (unreviewed entries).

Other members. Genes: SMRZ_LOCUS20158 (A0A183MVT3), SMRZ_LOCUS16016 (A0A3P8FL79)
